Organism: Streptococcus parasanguinis ATCC 15912. Proteins placed by automatic annotation (unreviewed entries).

Sub-pathway: (R,R)-butane-2,3-diol from pyruvate
Step 2 of 3: acetolactate decarboxylase (EC 4.1.1.5). Genes: budA (HMPREF0833_10830, F8DIK2)
  (2S)-2-acetolactate + H(+) = (R)-acetoin + CO2 [RHEA:21580]

Pathway: (R,R)-butane-2,3-diol biosynthesis (polyol metabolism) in Streptococcus parasanguinis ATCC 15912.
